Organism: Rattus norvegicus (translated from human by orthology)
Evidence: text mining, prediction, high-throughput screens or automatic expansion of pathway diagrams; not curated as such by hand

Text-mined or predicted regulation:
1. Transcription factors without a cited paper, each regulates transcription of [this gene product]: A0A8I5ZMQ8, Ets1, Fos, Hnf4a, Mitf, Tfap2c [PAZAR, DoRothEA confidence D]; E2f4 [ENCODE-proximal, PAZAR, DoRothEA confidence D]

Target: Traip
Identifier: B1WC52